MapMan bin: Cell wall organisation > pectin > rhamnogalacturonan II > biosynthesis > 2-keto-3-deoxymanno-octulosonic acid (KDO) biosynthesis > CMP-KDO synthetase
Species: Gossypium hirsutum
Database: MapMan bin assignment (PLAZA 5.0)
Identifier: 21.3.3.1.2.3
Parent bin: Cell wall organisation > pectin > rhamnogalacturonan II > biosynthesis > 2-keto-3-deoxymanno-octulosonic acid (KDO) biosynthesis

Genes assigned to this bin (2):
- Gohir.D05G357300
- Gohir.A04G029700
